Organism: Cucumis sativus L.
Source: MapMan bin assignment (PLAZA 5.0)

Genes assigned to this bin (1):
- CsaV3_4G010070

MapMan bin: Cytoskeleton organisation > microtubular network > microtubule Tubulin heterodimer formation > Augmin gamma-Tubulin Ring Complex recruiting complex > component AUG5
Identifier: 20.1.2.2.5
Parent bin: Cytoskeleton organisation > microtubular network > microtubule Tubulin heterodimer formation > Augmin gamma-Tubulin Ring Complex recruiting complex
